Target: Tas2r136
Organism: Rattus norvegicus (translated from human by orthology)
Evidence: text mining, prediction, high-throughput screens or automatic expansion of pathway diagrams; not curated as such by hand
Identifier: Q675B7
Protein name: Taste receptor type 2 member 136

Text-mined or predicted regulation:
- Egf acts on Tas2r136 [BEL-Large-Corpus; PMID 17081983]